# Streptococcus thermophilus isolate STH_CIRM_2101

Carbohydrate-active enzymes of this genome, by CAZy family (locus or protein name [GenBank protein]).
Taxonomy ID: 1308
Lineage: cellular organisms; Bacteria; Bacillati; Bacillota; Bacilli; Lactobacillales; Streptococcaceae; Streptococcus
Glycoside Hydrolases (GH) in 16 proteins; GlycosylTransferases (GT) in 22 proteins; Carbohydrate Esterases (CE) in 3 proteins; Carbohydrate-Binding Modules (CBM) in 5 proteins

GH1 (1): STHERMO_1103 (fragment) [CAD0182182.1]
GH2 (1): STHERMO_1392 (LacZ) [CAD0182471.1]
GH13 (4): STHERMO_1068 (fragment) [CAD0182147.1]; STHERMO_1067 (fragment) [CAD0182146.1]; STHERMO_1066 (fragment) [CAD0182145.1]; STHERMO_1537 (AmyS) [CAD0182616.1]
GH23 (1): STHERMO_0788 (PvaA) [CAD0181867.1]
GH25 (2): STHERMO_0729 [CAD0181808.1]; STHERMO_1078 (fragment) [CAD0182157.1]
GH32 (1): STHERMO_1750 (ScrB) [CAD0182829.1]
GH66 (1): STHERMO_0166 (fragment) [CAD0181246.1]
GH73 (3): STHERMO_0519 (MuR) [CAD0181598.1]; STHERMO_0128 [CAD0181210.1]; STHERMO_0901 [CAD0181980.1]
GH77 (1): STHERMO_1050 (MalQ) [CAD0182129.1]
GHnc (1): STHERMO_2038 [CAD0183117.1]
GT2 (5): STHERMO_1470 [CAD0182549.1]; STHERMO_1474 (CsbB) [CAD0182553.1]; STHERMO_1462 [CAD0182541.1]; STHERMO_1465 [CAD0182544.1]; STHERMO_1467 (RgpX) [CAD0182546.1]
GT2+GT8 (1): STHERMO_1386 (GlyA) [CAD0182465.1]
GT4 (5): STHERMO_1466 [CAD0182545.1]; STHERMO_1631 (fragment) [CAD0182710.1]; STHERMO_0598 [CAD0181677.1]; STHERMO_0597 (DgS) [CAD0181676.1]; STHERMO_0431 (GtfA) [CAD0181510.1]
GT8 (2): STHERMO_0432 (GtfB) [CAD0181511.1]; STHERMO_1632 (fragment) [CAD0182711.1]
GT28 (1): STHERMO_0763 (MurG) [CAD0181842.1]
GT35 (1): STHERMO_1049 (MalP) [CAD0182128.1]
GT51 (3): STHERMO_1897 [CAD0182976.1]; STHERMO_0235 [CAD0181315.1]; STHERMO_0251 (PonA) [CAD0181331.1]
GT113 (1): STHERMO_1113 (Eps6N) [CAD0182192.1]
GT119 (2): STHERMO_0509 (FtsW) [CAD0181588.1]; STHERMO_1233 [CAD0182312.1]
CE4 (2): STHERMO_1563 (fragment) [CAD0182642.1]; STHERMO_1562 (fragment) [CAD0182641.1]
CE9 (1): STHERMO_0525 (ManD) [CAD0181604.1]
CBM48 (1): STHERMO_1069 (fragment) [CAD0182148.1]
CBM50 (4): STHERMO_0721 [CAD0181800.1]; STHERMO_2039 [CAD0183118.1]; STHERMO_1796 (fragment) [CAD0182875.1]; STHERMO_0460 [CAD0181539.1]